Organism: Aliiroseovarius sediminilitoris. Proteins placed by automatic annotation (unreviewed entries).

Sub-pathway: glutathione from L-cysteine and L-glutamate
Step 2 of 2: glutathione synthase (EC 6.3.2.3). Genes: gshB (SAMN05444851_2801, A0A1I0QQC7)
  gamma-L-glutamyl-L-cysteine + glycine + ATP = glutathione + ADP + phosphate + H(+) [RHEA:13557]

Pathway: glutathione biosynthesis (sulfur metabolism) in Aliiroseovarius sediminilitoris.
